Menaquinone biosynthesis in Sulfurimonas gotlandica GD1

Class: Quinol/quinone metabolism. Proteins placed by automatic annotation (unreviewed entries).

Sub-pathway: menaquinol from 1,4-dihydroxy-2-naphthoate
Step 2 of 2: demethylmenaquinone methyltransferase (EC 2.1.1.163). Genes: ubiE (SMGD1_2182, B6BN19)
  a 2-demethylmenaquinol + S-adenosyl-L-methionine = a menaquinol + S-adenosyl-L-homocysteine + H(+) [RHEA:42640]

Not placed at a step:
Member: aminodeoxyfutalosine synthase (EC 2.5.1.120). Genes: mqnE (SMGD1_0535, H1FVD6)
  3-[(1-carboxyvinyl)-oxy]benzoate + S-adenosyl-L-methionine + H2O = 6-amino-6-deoxyfutalosine + hydrogencarbonate + L-methionine + H(+) [RHEA:33075]
Member: cyclic dehypoxanthinyl futalosine synthase (EC 1.21.98.1). Genes: mqnC (SMGD1_0822, B6BM73)
  dehypoxanthine futalosine + S-adenosyl-L-methionine = cyclic dehypoxanthinylfutalosinate + 5'-deoxyadenosine + L-methionine + H(+) [RHEA:33083]
Member: 5,8-dihydroxy-2-naphthoate synthase (EC 4.1.99.29). Genes: mqnD (SMGD1_1362, B6BH94)
  cyclic dehypoxanthinylfutalosinate = 1,4-dihydroxy-6-naphthoate + dihydroxyacetone [RHEA:33087]
Member: chorismate dehydratase (EC 4.2.1.151). Genes: mqnA (SMGD1_1000, B6BG99)
  chorismate = 3-[(1-carboxyvinyl)-oxy]benzoate + H2O [RHEA:40051]
